FGD2: predicted functional interactions
Reactome functional interaction network. Organism: Homo sapiens.

- FGD2 has a predicted functional interaction (classifier score) with ARHGAP15 (0.88), PLEK (0.90).